Chorismate biosynthesis in Aspergillus tanneri

Class: Metabolic intermediate biosynthesis. Proteins placed by automatic annotation (unreviewed entries).

Sub-pathway: chorismate from D-erythrose 4-phosphate and phosphoenolpyruvate
Step 1 of 7: 3-deoxy-7-phosphoheptulonate synthase (EC 2.5.1.54). Genes: EYZ11_005354 (A0A4S3JP39), EYZ11_003143 (A0A4S3JPN3)
  D-erythrose 4-phosphate + phosphoenolpyruvate + H2O = 7-phospho-2-dehydro-3-deoxy-D-arabino-heptonate + phosphate [RHEA:14717]
Step 6 of 7: 3-phosphoshikimate 1-carboxyvinyltransferase (EC 2.5.1.19); 3-dehydroquinate synthase (EC 4.2.3.4); 3-dehydroquinate dehydratase (EC 4.2.1.10); shikimate dehydrogenase (NADP(+)) (EC 1.1.1.25); shikimate kinase (EC 2.7.1.71). Genes: EYZ11_000011 (A0A4S3JY12)
  3-phosphoshikimate + phosphoenolpyruvate = 5-O-(1-carboxyvinyl)-3-phosphoshikimate + phosphate [RHEA:21256]
  7-phospho-2-dehydro-3-deoxy-D-arabino-heptonate = 3-dehydroquinate + phosphate [RHEA:21968]
  3-dehydroquinate = 3-dehydroshikimate + H2O [RHEA:21096]
  shikimate + NADP(+) = 3-dehydroshikimate + NADPH + H(+) [RHEA:17737]
  shikimate + ATP = 3-phosphoshikimate + ADP + H(+) [RHEA:13121]
Step 7 of 7: chorismate synthase (EC 4.2.3.5). Genes: EYZ11_007917 (A0A4S3JDX9)
  5-O-(1-carboxyvinyl)-3-phosphoshikimate = chorismate + phosphate [RHEA:21020]
